Pathway: Aldosterone synthesis and secretion - Camelus ferus (Wild Bactrian camel)
KEGG pathway cfr04925
Organism: Camelus ferus (Wild Bactrian camel) (Eukaryotes > Animals > Mammals > Artiodactyla)
Derived from the reference map by orthology, which does not show that the pathway is active here.
Class: Organismal Systems > Endocrine system

Interactions and regulation (reference wiring, genes placed by orthology):
  Key: -> activation, -| inhibition, => induced expression, =| repressed expression, --- binding, -+- dissociation, ..> indirect effect, -/- lost interaction, ... state change.
  GNAQ/GNA11 -> PLCB3 group (PLCB3, PLCB2, PLCB4, PLCB1)
  PLCB3 group -> D-myo-Inositol 1,4,5-trisphosphate; Diacylglycerol
  PLCB3 group -| KCNK3/KCNK9 (indirect effect)
  D-myo-Inositol 1,4,5-trisphosphate -> ITPR1/ITPR2/ITPR3
  Diacylglycerol -> PRKCA group (PRKCA, PRKCB, PRKCG, PRKCE)
  PRKCA group ..> PRKD3/PRKD2/PRKD1 (phosphorylation)
  PRKD3/PRKD2/PRKD1 -> the complex of ATF1 + CREB1 group (CREB1, ATF2, ATF4, CREB3L2, CREB3, CREB3L3, CREB3L4, CREB3L1, CREB5, ATF6B) (phosphorylation)
  Calcium cation -> CALML6 group (CALML6, CALM2, CALM1, CALM3, CALML4, 102518712 [CALM])
  CALML6 group -> CAMK1G group (CAMK1G, CAMK1D, CAMK1, CAMK2B, CAMK2A, CAMK2D, CAMK2G, CAMK4, 116659234 [CAMK1])
  CAMK1G group -> the complex of ATF1 + CREB1 group (phosphorylation)
  NR4A2 => STAR
  NR4A1 => STAR
  CREB1 group => STAR
  POMC is linked to MC2R (relation type not given)
  MC2R -> 102509921 [GNAS]/102513869 [GNAS]
  102509921 [GNAS]/102513869 [GNAS] -> ADCY1 group (ADCY1, ADCY2, ADCY3, ADCY4, ADCY5, ADCY6, ADCY7, ADCY8, ADCY9)
  ADCY1 group -> 3',5'-Cyclic AMP
  3',5'-Cyclic AMP -> PRKACB/PRKACA
  PRKACB/PRKACA -> the complex of ATF1 + CREB1 group (phosphorylation)
  3',5'-Cyclic GMP -> PDE2A

Genes:
  102512447: 3 beta-hydroxysteroid dehydrogenase/Delta 5-->4-isomerase [K00070; EC 1.1.1.145, 5.3.3.1]
  102516700: cholesterol side-chain cleavage enzyme, mitochondrial isoform X1 [K00498; EC 1.14.15.6]
  102506530: steroid 21-hydroxylase isoform X1 [K00513; EC 1.14.14.16]
  ATP1A1 (102509736): LOW QUALITY PROTEIN: sodium/potassium-transporting ATPase subunit alpha-1 [K01539; EC 7.2.2.13]
  ATP1A2 (102516053): LOW QUALITY PROTEIN: sodium/potassium-transporting ATPase subunit alpha-2 [K01539; EC 7.2.2.13]
  ATP1A4 (102516646): LOW QUALITY PROTEIN: sodium/potassium-transporting ATPase subunit alpha-4 [K01539; EC 7.2.2.13]
  ATP1A3 (102517975): sodium/potassium-transporting ATPase subunit alpha-3 isoform X1 [K01539; EC 7.2.2.13]
  ATP1B1 (102505216): sodium/potassium-transporting ATPase subunit beta-1 [K01540]
  ATP1B2 (102508164): sodium/potassium-transporting ATPase subunit beta-2 [K01540]
  ATP1B3 (102517415): sodium/potassium-transporting ATPase subunit beta-3 [K01540]
  ATP1B4 (102520577): protein ATP1B4 isoform X3 [K01540]
  CALML6 (102509134): LOW QUALITY PROTEIN: calmodulin-like protein 6 [K02183]
  CALM2 (102512134): calmodulin-2 [K02183]
  CALM1 (102512690): calmodulin-1 [K02183]
  CALM3 (102516816): calmodulin-3 [K02183]
  CALML4 (102517946): calmodulin-like protein 4 isoform X1 [K02183]
  102518712: calmodulin [K02183]
  PRKCA (102507832): protein kinase C alpha type isoform X1 [K02677; EC 2.7.11.13]
  MC2R (102510856): adrenocorticotropic hormone receptor [K04200]
  PRKACB (102506255): cAMP-dependent protein kinase catalytic subunit beta isoform X1 [K04345; EC 2.7.11.11]
  PRKACA (102508985): cAMP-dependent protein kinase catalytic subunit alpha [K04345; EC 2.7.11.11]
  ATF4 (102508076): cyclic AMP-dependent transcription factor ATF-4 [K04374]
  ATF2 (102512476): cyclic AMP-dependent transcription factor ATF-2 [K04450]
  NR4A1 (102509959): nuclear receptor subfamily 4 group A member 1 [K04465]
  CAMK2B (102506589): calcium/calmodulin-dependent protein kinase type II subunit beta isoform X1 [K04515; EC 2.7.11.17]
  CAMK2A (102512557): calcium/calmodulin-dependent protein kinase type II subunit alpha isoform X1 [K04515; EC 2.7.11.17]
  CAMK2D (102521522): calcium/calmodulin-dependent protein kinase type II subunit delta isoform X1 [K04515; EC 2.7.11.17]
  CAMK2G (102522167): calcium/calmodulin-dependent protein kinase type II subunit gamma isoform X1 [K04515; EC 2.7.11.17]
  102509921: neuroendocrine secretory protein 55 [K04632]
  102513869: guanine nucleotide-binding protein G(s) subunit alpha isoform X1 [K04632]
  GNAQ (102508547): guanine nucleotide-binding protein G(q) subunit alpha isoform X1 [K04634]
  GNA11 (102508599): guanine nucleotide-binding protein subunit alpha-11 [K04635]
  CACNA1C (102524149): LOW QUALITY PROTEIN: voltage-dependent L-type calcium channel subunit alpha-1C [K04850]
  CACNA1D (102504854): voltage-dependent L-type calcium channel subunit alpha-1D isoform X1 [K04851]
  CACNA1F (102504151): voltage-dependent L-type calcium channel subunit alpha-1F isoform X1 [K04853]
  CACNA1G (102516248): voltage-dependent T-type calcium channel subunit alpha-1G isoform X1 [K04854]
  CACNA1H (102511169): voltage-dependent T-type calcium channel subunit alpha-1H isoform X1 [K04855]
  CACNA1I (102511345): LOW QUALITY PROTEIN: voltage-dependent T-type calcium channel subunit alpha-1I [K04856]
  CACNA1S (102507309): voltage-dependent L-type calcium channel subunit alpha-1S isoform X1 [K04857]
  KCNK3 (102508875): potassium channel subfamily K member 3 [K04914]
  KCNK9 (102517065): potassium channel subfamily K member 9 [K04919]
  ITPR1 (102521814): inositol 1,4,5-trisphosphate receptor type 1 isoform X1 [K04958]
  ITPR2 (102517295): inositol 1,4,5-trisphosphate receptor type 2 [K04959]
  ITPR3 (102524078): inositol 1,4,5-trisphosphate receptor type 3 isoform X1 [K04960]
  KCNJ5 (102521489): G protein-activated inward rectifier potassium channel 4 [K04999]
  POMC (102516898): pro-opiomelanocortin [K05228]
  ATP2B4 (102511780): plasma membrane calcium-transporting ATPase 4 isoform X1 [K05850; EC 7.2.2.10]
  ATP2B2 (102511904): plasma membrane calcium-transporting ATPase 2 isoform X1 [K05850; EC 7.2.2.10]
  ATP2B1 (102514915): plasma membrane calcium-transporting ATPase 1 isoform X1 [K05850; EC 7.2.2.10]
  ATP2B3 (102519924): plasma membrane calcium-transporting ATPase 3 [K05850; EC 7.2.2.10]
  PLCB3 (102505338): 1-phosphatidylinositol 4,5-bisphosphate phosphodiesterase beta-3 isoform X1 [K05858; EC 3.1.4.11]
  PLCB2 (102509058): 1-phosphatidylinositol 4,5-bisphosphate phosphodiesterase beta-2 isoform X3 [K05858; EC 3.1.4.11]
  PLCB4 (102513431): 1-phosphatidylinositol 4,5-bisphosphate phosphodiesterase beta-4 isoform X1 [K05858; EC 3.1.4.11]
  PLCB1 (102513996): 1-phosphatidylinositol 4,5-bisphosphate phosphodiesterase beta-1 isoform X1 [K05858; EC 3.1.4.11]
  CAMK4 (102503715): calcium/calmodulin-dependent protein kinase type IV [K05869; EC 2.7.11.17]
  CREB1 (102508765): cyclic AMP-responsive element-binding protein 1 isoform X1 [K05870]
  PRKD3 (102511954): serine/threonine-protein kinase D3 [K06070; EC 2.7.11.13]
  PRKD2 (102515029): LOW QUALITY PROTEIN: serine/threonine-protein kinase D2 [K06070; EC 2.7.11.13]
  PRKD1 (102517878): serine/threonine-protein kinase D1 isoform X1 [K06070; EC 2.7.11.13]
  102520149: hormone-sensitive lipase [K07188; EC 3.1.1.79]
  ADCY1 (102517882): LOW QUALITY PROTEIN: adenylate cyclase type 1 [K08041; EC 4.6.1.1]
  ADCY2 (102510993): adenylate cyclase type 2 isoform X1 [K08042; EC 4.6.1.1]
  ADCY3 (102512950): adenylate cyclase type 3 isoform X1 [K08043; EC 4.6.1.1]
  ADCY4 (102524031): adenylate cyclase type 4 isoform X1 [K08044; EC 4.6.1.1]
  ADCY5 (102503785): adenylate cyclase type 5 isoform X1 [K08045; EC 4.6.1.1]
  ADCY6 (102519611): adenylate cyclase type 6 isoform X1 [K08046; EC 4.6.1.1]
  ADCY7 (102524614): adenylate cyclase type 7 isoform X1 [K08047; EC 4.6.1.1]
  ADCY8 (102521259): adenylate cyclase type 8 isoform X1 [K08048; EC 4.6.1.1]
  ADCY9 (102505261): LOW QUALITY PROTEIN: adenylate cyclase type 9 [K08049; EC 4.6.1.1]
  NR4A2 (102508486): nuclear receptor subfamily 4 group A member 2 [K08558]
  CAMK1G (102503486): calcium/calmodulin-dependent protein kinase type 1G [K08794; EC 2.7.11.17]
  CAMK1D (102506579): LOW QUALITY PROTEIN: calcium/calmodulin-dependent protein kinase type 1D [K08794; EC 2.7.11.17]
  CAMK1 (102519744): calcium/calmodulin-dependent protein kinase type 1 isoform X1 [K08794; EC 2.7.11.17]
  116659234: LOW QUALITY PROTEIN: calcium/calmodulin-dependent protein kinase type 1-like [K08794; EC 2.7.11.17]
  CREB5 (102514154): cyclic AMP-responsive element-binding protein 5 isoform X2 [K09047]
  CREB3L2 (102510171): cyclic AMP-responsive element-binding protein 3-like protein 2 [K09048]
  CREB3 (102510394): LOW QUALITY PROTEIN: cyclic AMP-responsive element-binding protein 3 [K09048]
  CREB3L3 (102511454): cyclic AMP-responsive element-binding protein 3-like protein 3 isoform X1 [K09048]
  CREB3L4 (102516586): cyclic AMP-responsive element-binding protein 3-like protein 4 isoform X2 [K09048]
  CREB3L1 (102516625): cyclic AMP-responsive element-binding protein 3-like protein 1 [K09048]
  ATF6B (102521467): cyclic AMP-dependent transcription factor ATF-6 beta [K09049]
  ATF1 (102509311): activating transcription factor 1 [K09053]
  AGT (102506388): angiotensinogen [K09821]
  NPPA (102505165): natriuretic peptides A [K12334]
  LDLR (102506814): low-density lipoprotein receptor isoform X1 [K12473]
  DAGLA (102505308): sn1-specific diacylglycerol lipase alpha isoform X1 [K13806; EC 3.1.1.116]
  DAGLB (102511033): sn1-specific diacylglycerol lipase beta isoform X1 [K13806; EC 3.1.1.116]
  SCARB1 (102512545): LOW QUALITY PROTEIN: scavenger receptor class B member 1 [K13885]
  ORAI1 (102503461): calcium release-activated calcium channel protein 1 [K16056]
  STAR (102517290): steroidogenic acute regulatory protein, mitochondrial [K16931]
  PRKCE (102509837): protein kinase C epsilon type isoform X1 [K18050; EC 2.7.11.13]
  PDE2A (102508040): cGMP-dependent 3',5'-cyclic phosphodiesterase isoform X1 [K18283; EC 3.1.4.17]
  PRKCB (102511859): protein kinase C beta type isoform X1 [K19662; EC 2.7.11.13]
  PRKCG (102513516): protein kinase C gamma type [K19663; EC 2.7.11.13]
